One subsystem of AGORA2 Sutterella wadsworthensis ERR1204055, a genome-scale metabolic model of Sutterella wadsworthensis ERR1204055, version 2.01: 6 reactions and 6 genes.

1. Glutamine-Fructose-6-Phosphate Transaminase, EC 2.6.1.16
   D-Fructose 6-phosphate + L-glutamine => D-Glucosamine 6-phosphate + L-glutamate  (cytosol)
   Genes: ERR1204055.contigs.RAST.CDS.2253
   MetaNetX MNXR100107

2. UDP-N-Acetylglucosamine Diphosphorylase, EC 2.7.7.23
   N-Acetyl-D-glucosamine 1-phosphate + H+ + UTP => Diphosphate + UDP-N-acetyl-alpha-D-glucosamine(2-)  (cytosol)
   Genes: ERR1204055.contigs.RAST.CDS.2252 and ERR1204055.contigs.RAST.CDS.2252
   MetaNetX MNXR105033

3. UDP-N-Acetylglucosamine 4-Epimerase, EC 5.1.3.7
   UDP-N-acetyl-alpha-D-glucosamine(2-) <=> UDP-N-acetyl-D-galactosamine(2-)  (cytosol)
   Genes: ERR1204055.contigs.RAST.CDS.2068
   MetaNetX MNXR55978

4. UDP-N-acetylglucosamine acyltransferase, EC 2.3.1.129
   (R)-3-Hydroxytetradecanoyl-[acyl-carrier protein] + UDP-N-acetyl-alpha-D-glucosamine(2-) <=> acyl carrier protein + UDP-3-O-(3-hydroxytetradecanoyl)-N-acetylglucosamine  (cytosol)
   Genes: ERR1204055.contigs.RAST.CDS.144
   MetaNetX MNXR38095

5. UDP-N-acetylglucosamine 1-carboxyvinyltransferase (EC 2.5.1.7)
   Phosphoenolpyruvate + UDP-N-acetyl-alpha-D-glucosamine(2-) <=> phosphate + UDP-N-acetyl-3-O-(1-carboxyvinyl)-D-glucosamine  (cytosol)
   Genes: ERR1204055.contigs.RAST.CDS.210
   MetaNetX MNXR55980

6. UDPgalactopyranose mutase, EC 5.4.99.9
   UDP-D-galactose(2-) => UDP-D-galacto-1,4-furanose  (cytosol)
   Genes: ERR1204055.contigs.RAST.CDS.1875
   MetaNetX MNXR55999

Genes: ERR1204055.contigs.RAST.CDS.2253, ERR1204055.contigs.RAST.CDS.2068, ERR1204055.contigs.RAST.CDS.144, ERR1204055.contigs.RAST.CDS.210, ERR1204055.contigs.RAST.CDS.2252, ERR1204055.contigs.RAST.CDS.1875

Subsystem: Aminosugar metabolism